Muscarinic acetylcholine receptors

Organism: Drosophila melanogaster
Source: Reactome R-DME-390648

Inferred computationally, by protein orthology, from the curated human pathway; names of forms and residue numbers follow that pathway's proteins.

PMID: 9647869, 17073660

Parent pathway: Amine ligand-binding receptors

Steps (the source gives no order):

1. CHRM2 binds CHRM2 antagonists
Reaction: Homologues of CHRM2 [plasma membrane] + CHRM2 antagonists [extracellular region] => CHRM2:CHRM2 antagonists [plasma membrane]
Where:
  Homologues of CHRM2 = any of mAChR-A(1-466), mAChR-B(1-466)
  CHRM2 antagonists = any of atropine, ipratropium, dicyclomine, diphenhydramine, hyoscyamine
  atropine = atropine [Guide to Pharmacology:320]
  ipratropium = ipratropium [Guide to Pharmacology:325]
  dicyclomine = dicyclomine [Guide to Pharmacology:355]
  diphenhydramine = diphenhydramine [Guide to Pharmacology:1224]
  hyoscyamine = hyoscyamine [PubChem Compound:154417]
  CHRM2:CHRM2 antagonists = complex of Homologues of CHRM2, CHRM2 antagonists
PMID: 9647869, 5497851

2. CHRM2,4 bind acetylcholine
Reaction: CHRM2,CHRM4 [plasma membrane] + AcCho [extracellular region] => CHRM2,CHRM4:AcCho [plasma membrane]
Where:
  CHRM2,CHRM4 = any of Homologues of CHRM2, Homologues of CHRM4
  Homologues of CHRM4 = any of mAChR-A(1-479), mAChR-B(1-479)
  AcCho = acetylcholine
  CHRM2,CHRM4:AcCho = complex of CHRM2,CHRM4, AcCho
PMID: 8925880, 3443095

3. CHRM4 binds CHRM4 antagonists
Reaction: CHRM4 antagonists [extracellular region] + Homologues of CHRM4 [plasma membrane] => CHRM4:CHRM4 antagonists [plasma membrane]
Where:
  CHRM4 antagonists = any of tropicamide, dicyclomine, oxyphenonium
  tropicamide = tropicamide [Guide to Pharmacology:7319]
  oxyphenonium = oxyphenonium [Guide to Pharmacology:7257]
  CHRM4:CHRM4 antagonists = complex of CHRM4 antagonists, Homologues of CHRM4
PMID: 9647869, 31211471

4. CHRM1,3,5 bind acetylcholine
Reaction: CHRM1,3,5 [plasma membrane] + AcCho [extracellular region] => CHRM1,3,5:AcCho [plasma membrane]
Where:
  CHRM1,3,5 = any of mAChR-A(1-460), Homologues of CHRM5, Homologues of CHRM3
  Homologues of CHRM5 = any of mAChR-A(1-532), mAChR-B(1-532)
  Homologues of CHRM3 = any of mAChR-A(1-590), mAChR-B(1-590)
  CHRM1,3,5:AcCho = complex of CHRM1,3,5, AcCho
PMID: 8925880, 3272174, 3443095

5. CHRM1,3,5 bind CHRM1,3,5 antagonists
Reaction: CHRM1,3,5 antagonists [extracellular region] + CHRM1,3,5 [plasma membrane] => CHRM1,3,5:CHRM1,3,5 antagonists [plasma membrane]
Where:
  CHRM1,3,5 antagonists = any of YM-905, GSK573719A, mepenzolate, KABI-2234, hyoscine, TD4208, atropine, UK-88525, Endep®, clidinium, BA-679-BR, ipratropium, oxybutynin, NMS, AHR-504, pirenzepine, biperiden, propantheline, dosulepin, LAS W-330
  YM-905 = solifenacin [Guide to Pharmacology:7483]
  GSK573719A = umeclidinium [Guide to Pharmacology:7354]
  mepenzolate = mepenzolic acid [Guide to Pharmacology:10470]
  KABI-2234 = tolterodine [Guide to Pharmacology:360]
  hyoscine = scopolamine [Guide to Pharmacology:330]
  TD4208 = revefenacin [Guide to Pharmacology:10129]
  UK-88525 = darifenacin [Guide to Pharmacology:321]
  Endep® = amitriptyline [Guide to Pharmacology:200]
  clidinium = clidinium [Guide to Pharmacology:366]
  BA-679-BR = tiotropium [Guide to Pharmacology:367]
  oxybutynin = oxybutynin [Guide to Pharmacology:359]
  NMS = N-methyl scopolamine [Guide to Pharmacology:316]
  AHR-504 = glycopyrrolate [Guide to Pharmacology:7459]
  pirenzepine = pirenzepine [Guide to Pharmacology:328]
  biperiden = biperiden [Guide to Pharmacology:7128]
  propantheline = propantheline [Guide to Pharmacology:329]
  dosulepin = dosulepin [Guide to Pharmacology:7549]
  LAS W-330 = aclidinium [Guide to Pharmacology:7449]
  CHRM1,3,5:CHRM1,3,5 antagonists = complex of CHRM1,3,5 antagonists, CHRM1,3,5
PMID: 25502048, 24587893, 16250841, 9647869, 28327676, 22222704, 30825602, 32007426, 1346637, 22222706, 8097411, 1994002, 24839481, 29715053

Members (2): mAChR-A, mAChR-B